# Protein modification > phosphorylation > CMGC protein kinase superfamily > CDK protein kinase families

Organism: Eucalyptus grandis
Source: MapMan bin assignment (PLAZA 5.0)

Protein modification > phosphorylation > CMGC protein kinase superfamily > CDK protein kinase families > protein kinase (CDKA) (2):
LOC104456402, LOC104425861

Protein modification > phosphorylation > CMGC protein kinase superfamily > CDK protein kinase families > protein kinase (CDKB) (1):
- LOC104448958 (cyclin-dependent kinase B2-2)

Protein modification > phosphorylation > CMGC protein kinase superfamily > CDK protein kinase families > protein kinase (CDKC) (2):
LOC104421427 LOC104418270

Protein modification > phosphorylation > CMGC protein kinase superfamily > CDK protein kinase families > protein kinase (CDKD/CDK7) (1):
LOC104425813

Protein modification > phosphorylation > CMGC protein kinase superfamily > CDK protein kinase families > protein kinase (CDKE/CDK8) (1):
LOC104415974

Protein modification > phosphorylation > CMGC protein kinase superfamily > CDK protein kinase families > protein kinase (CDKF/CDK20) (1):
- LOC104436745 (cyclin-dependent kinase F-1)

Protein modification > phosphorylation > CMGC protein kinase superfamily > CDK protein kinase families > protein kinase (CDKG) (2):
LOC104433648, LOC104426183

Protein modification > phosphorylation > CMGC protein kinase superfamily > CDK protein kinase families > protein kinase (CDK9) (10):
- LOC104448441 (probable serine/threonine-protein kinase At1g54610)
- LOC104420164 (protein IMPAIRED IN BABA-INDUCED STERILITY 1)
- LOC104424925 (probable serine/threonine-protein kinase At1g54610)
- LOC104426109 (probable serine/threonine-protein kinase At1g54610)
- LOC104452859 (protein IMPAIRED IN BABA-INDUCED STERILITY 1)
- LOC104449814 (probable serine/threonine-protein kinase At1g09600)
- LOC104450828 (probable serine/threonine-protein kinase At1g54610)
- LOC104452513 (probable serine/threonine-protein kinase At1g09600)
- Eucgr.H03769
- LOC104415491 (probable serine/threonine-protein kinase At1g54610)

Identifier: 18.4.3.1
Parent bin: Protein modification > phosphorylation > CMGC protein kinase superfamily
Child terms with annotated genes: Protein modification > phosphorylation > CMGC protein kinase superfamily > CDK protein kinase families > protein kinase (CDKA) (2); Protein modification > phosphorylation > CMGC protein kinase superfamily > CDK protein kinase families > protein kinase (CDKB) (1); Protein modification > phosphorylation > CMGC protein kinase superfamily > CDK protein kinase families > protein kinase (CDKC) (2); Protein modification > phosphorylation > CMGC protein kinase superfamily > CDK protein kinase families > protein kinase (CDKD/CDK7) (1); Protein modification > phosphorylation > CMGC protein kinase superfamily > CDK protein kinase families > protein kinase (CDKE/CDK8) (1); Protein modification > phosphorylation > CMGC protein kinase superfamily > CDK protein kinase families > protein kinase (CDKF/CDK20) (1); Protein modification > phosphorylation > CMGC protein kinase superfamily > CDK protein kinase families > protein kinase (CDKG) (2); Protein modification > phosphorylation > CMGC protein kinase superfamily > CDK protein kinase families > protein kinase (CDK9) (10)
